Organism: Citrus sinensis

Inferred computationally, by protein orthology, from the curated rice pathway; names of forms and residue numbers follow that pathway's proteins.

Steps, following the curated links (steps without a link are placed after those that make their inputs):

Step 1. 4,4-dimethyl-5alpha-cholesta-8-en-3-beta-ol+O2+NAD(P)H->4alpha-hydroxymethyl-4beta-methyl-5alpha-cholesta-8-en-3beta-ol+H2O+NAD(P)+
Reaction: 4,4-dimethyl-5alpha-cholesta-8-en-3-beta-ol + O2 + NAD(P)H => 4alpha-hydroxymethyl-4beta-methyl-5alpha-cholesta-8-en-3beta-ol + H2O + NAD(P)+
Takes place in: cytosol
Enzyme or catalyst: orange1.1g024309m, C-4 methylsterol oxidase activity (EC 1.14.18.9)
Where:
  NAD(P)H = any of NADH, NADPH
  NAD(P)+ = any of NAD+, NADP+
Leads to: step 2

Step 2. 4alpha-hydroxymethyl-4beta-methyl-5alpha-cholesta-8-en-3beta-ol+O2+NAD(P)H->4alpha-formyl-4beta-methyl-5alpha-cholesta-8-en-3beta-ol+H2O+NAD(P)+
Reaction: 4alpha-hydroxymethyl-4beta-methyl-5alpha-cholesta-8-en-3beta-ol + O2 + NAD(P)H => 4alpha-formyl-4beta-methyl-5alpha-cholesta-8-en-3beta-ol + H2O + NAD(P)+
Takes place in: cytosol
Enzyme or catalyst: orange1.1g024309m, C-4 methylsterol oxidase activity (EC 1.14.18.9)
Leads to: step 3

Step 3. 4alpha-formyl-4beta-methyl-5alpha-cholesta-8-en-3beta-ol+O2+NAD(P)H->4alpha-carboxy-4beta-methyl-5alpha-cholesta-8-en-3beta-ol+H2O+NAD(P)+
Reaction: 4alpha-formyl-4beta-methyl-5alpha-cholesta-8-en-3beta-ol + O2 + NAD(P)H => 4alpha-carboxy-4beta-methyl-5alpha-cholesta-8-en-3beta-ol + H2O + NAD(P)+
Takes place in: cytosol
Enzyme or catalyst: orange1.1g024309m, C-4 methylsterol oxidase activity (EC 1.14.18.9)

Step 4. 4alpha-methyl-cholesta-8-enol+O2+NAD(P)H->4alpha-hydroxymethyl-5alpha-cholesta-8-en-3beta-ol+H2O+NAD(P)+
Reaction: 4alpha-methyl-cholesta-8-enol + O2 + NAD(P)H => 4alpha-hydroxymethyl-5alpha-cholesta-8-en-3beta-ol + H2O + NAD(P)+
Takes place in: cytosol
Enzyme or catalyst: orange1.1g024309m, C-4 methylsterol oxidase activity (EC 1.14.18.9)
Leads to: step 5

Step 5. 4alpha-hydroxymethyl-5alpha-cholesta-8-en-3beta-ol+O2+NAD(P)H->4alpha-formyl-5alpha-cholesta-8-en-3beta-ol+H2O+NAD(P)+
Reaction: 4alpha-hydroxymethyl-5alpha-cholesta-8-en-3beta-ol + O2 + NAD(P)H => 4alpha-formyl-5alpha-cholesta-8-en-3beta-ol + H2O + NAD(P)+
Takes place in: cytosol
Enzyme or catalyst: orange1.1g024309m, C-4 methylsterol oxidase activity (EC 1.14.18.9)
Leads to: step 6

Step 6. 4alpha-formyl-5alpha-cholesta-8-en-3beta-ol+O2+NAD(P)H->4alpha-carboxy-5alpha-cholesta-8-en-3beta-ol+H2O+NAD(P)+
Reaction: 4alpha-formyl-5alpha-cholesta-8-en-3beta-ol + O2 + NAD(P)H => 4alpha-carboxy-5alpha-cholesta-8-en-3beta-ol + H2O + NAD(P)+
Takes place in: cytosol
Enzyme or catalyst: orange1.1g024309m, C-4 methylsterol oxidase activity (EC 1.14.18.9)

Step 7. Farnesyl-diphosphate farnesyltransferase
Reaction: FAPP => PPi + PSQPP
Takes place in: cytosol
Enzyme or catalyst: Homologues of squalene synthetase (LOC_OS07G10130.1), obsolete farnesyl-diphosphate farnesyltransferase activity (EC 2.5.1.21)
Where:
  FAPP = 2-trans,6-trans-farnesyl diphosphate(3-)
  PSQPP = presqualene diphosphate
  Homologues of squalene synthetase (LOC_OS07G10130.1) = any of orange1.1g016607m, orange1.1g019466m, orange1.1g028137m, orange1.1g016722m, orange1.1g015087m, orange1.1g016621m, orange1.1g022527m, orange1.1g022601m, orange1.1g015108m
Leads to: step 8

Step 8. presqualene diphosphate+NAD(P)H->squalene+NAD(P)++diphosphate
Reaction: PSQPP + NAD(P)H => SQNE + NAD(P)+ + PPi
Takes place in: cytosol
Enzyme or catalyst: Homologues of squalene synthetase (LOC_OS07G10130.1), obsolete farnesyl-diphosphate farnesyltransferase activity (EC 2.5.1.21)
Where:
  SQNE = squalene

Step 9. zymostenol->lathosterol
Reaction: ZSOL => lathosterol
Takes place in: cytosol
Enzyme or catalyst: Homologues of 3-beta-hydroxysteroid-Delta-isomerase (LOC_OS01G01369.1), cholestenol delta-isomerase activity (EC 5.3.3.5)
Where:
  ZSOL = zymosterol
  lathosterol = 5alpha-cholest-7-en-3beta-ol
  Homologues of 3-beta-hydroxysteroid-Delta-isomerase (LOC_OS01G01369.1) = any of orange1.1g027873m, orange1.1g027889m, orange1.1g040128m

Genes (13): orange1.1g015087m, orange1.1g015108m, orange1.1g016607m, orange1.1g016621m, orange1.1g016722m, orange1.1g019466m, orange1.1g022527m, orange1.1g022601m, orange1.1g024309m, orange1.1g027873m, orange1.1g027889m, orange1.1g028137m, orange1.1g040128m

Pathway: Cholesterol biosynthesis II (via 24,25-dihydrolanosterol)
Plant Reactome R-CSI-1119286; GO: obsolete cholesterol biosynthetic process via 24,25-dihydrolanosterol (GO:0033488)

Part of: Fatty acid and lipid metabolism